# Phenylalanine, tyrosine and tryptophan biosynthesis - Odoribacter splanchnicus
KEGG pathway osp00400
Organism: Odoribacter splanchnicus (Prokaryotes > Bacteria > Bacteroidota > Odoribacter)
Derived from the reference map by orthology, which does not show that the pathway is active here.
Class: Metabolism > Amino acid metabolism

## Tryptophan biosynthesis, chorismate => tryptophan (module M00023, complete in this genome)
(1) Chorismate => Anthranilate. Chorismate + Ammonia <=> Anthranilate + Pyruvate + H2O (R00985, EC 4.1.3.27). Catalysed by anthranilate synthase component I: Odosp_0832; anthranilate synthase component II: Odosp_0831. Alternatively: Chorismate + L-Glutamine <=> Anthranilate + Pyruvate + L-Glutamate (R00986, EC 4.1.3.27). Catalysed by anthranilate synthase component I: Odosp_0832; anthranilate synthase component II: Odosp_0831.
(2) Anthranilate <=> N-(5-Phospho-D-ribosyl)anthranilate. N-(5-Phospho-D-ribosyl)anthranilate + Diphosphate <=> Anthranilate + 5-Phospho-alpha-D-ribose 1-diphosphate (R01073, EC 2.4.2.18). Catalysed by anthranilate phosphoribosyltransferase: Odosp_0830.
(3) N-(5-Phospho-D-ribosyl)anthranilate <=> 1-(2-Carboxyphenylamino)-1-deoxy-D-ribulose 5-phosphate (R03509, EC 5.3.1.24). Catalysed by phosphoribosylanthranilate isomerase: Odosp_0789.
(4) 1-(2-Carboxyphenylamino)-1-deoxy-D-ribulose 5-phosphate <=> Indoleglycerol phosphate. 1-(2-Carboxyphenylamino)-1-deoxy-D-ribulose 5-phosphate <=> Indoleglycerol phosphate + CO2 + H2O (R03508, EC 4.1.1.48). Catalysed by indole-3-glycerol phosphate synthase: Odosp_0829.
(5) Indoleglycerol phosphate <=> L-Tryptophan. L-Serine + Indoleglycerol phosphate <=> L-Tryptophan + D-Glyceraldehyde 3-phosphate + H2O (R02722, EC 4.2.1.20). Catalysed by tryptophan synthase alpha chain: Odosp_0788; tryptophan synthase beta chain: Odosp_0833; tryptophan synthase beta chain: Odosp_3244.

## Shikimate pathway, phosphoenolpyruvate + erythrose-4P => chorismate (module M00022, partly present)
(1) Phosphoenolpyruvate + D-Erythrose 4-phosphate => 2-Dehydro-3-deoxy-D-arabino-heptonate 7-phosphate. Reaction R01826. No gene is listed for this step.
(2) 2-Dehydro-3-deoxy-D-arabino-heptonate 7-phosphate => 3-Dehydroquinate. 2-Dehydro-3-deoxy-D-arabino-heptonate 7-phosphate <=> 3-Dehydroquinate + Orthophosphate (R03083, EC 4.2.3.4). Catalysed by 3-dehydroquinate synthase: Odosp_2828.
(3) 3-Dehydroquinate <=> 3-Dehydroshikimate. 3-Dehydroquinate <=> 3-Dehydroshikimate + H2O (R03084, EC 4.2.1.10). Catalysed by 3-dehydroquinate dehydratase II: Odosp_1800.
(4) 3-Dehydroshikimate <=> Shikimate. Reaction R02413. No gene is listed for this step.
(5) Shikimate => Shikimate 3-phosphate. ATP + Shikimate <=> ADP + Shikimate 3-phosphate (R02412, EC 2.7.1.71). Catalysed by shikimate kinase: Odosp_1062.
(6) Shikimate 3-phosphate <=> 5-O-(1-Carboxyvinyl)-3-phosphoshikimate. Phosphoenolpyruvate + Shikimate 3-phosphate <=> Orthophosphate + 5-O-(1-Carboxyvinyl)-3-phosphoshikimate (R03460, EC 2.5.1.19). Catalysed by 3-phosphoshikimate 1-carboxyvinyltransferase: Odosp_2829.
(7) 5-O-(1-Carboxyvinyl)-3-phosphoshikimate => Chorismate. 5-O-(1-Carboxyvinyl)-3-phosphoshikimate <=> Chorismate + Orthophosphate (R01714, EC 4.2.3.5). Catalysed by chorismate synthase: Odosp_0835.

## Phenylalanine biosynthesis, chorismate => phenylpyruvate => phenylalanine (module M00024, partly present)
(1) Chorismate <=> Prephenate (R01715, EC 5.4.99.5). Catalysed by chorismate mutase: Odosp_2719.
(2) Prephenate => Phenylpyruvate. Prephenate <=> Phenylpyruvate + H2O + CO2 (R01373, EC 4.2.1.51). Catalysed by prephenate dehydratase: Odosp_2722.
(3) Phenylpyruvate <=> L-Phenylalanine. L-Phenylalanine + 2-Oxoglutarate <=> Phenylpyruvate + L-Glutamate (R00694, EC 2.6.1.1, 2.6.1.9). Catalysed by aspartate aminotransferase: Odosp_2707, Odosp_3285; histidinol-phosphate aminotransferase: Odosp_2101, Odosp_3549.

## Tyrosine biosynthesis, chorismate => HPP => tyrosine (module M00025, partly present)
(1) Chorismate <=> Prephenate. Reaction R01715 (Odosp_2719), as in step 1 of module M00024.
(2) Prephenate <=> 3-(4-Hydroxyphenyl)pyruvate. Prephenate + NAD+ <=> 3-(4-Hydroxyphenyl)pyruvate + CO2 + NADH + H+ (R01728, EC 1.3.1.12). Catalysed by prephenate dehydrogenase: Odosp_2720.
(3) 3-(4-Hydroxyphenyl)pyruvate <=> L-Tyrosine. L-Tyrosine + 2-Oxoglutarate <=> 3-(4-Hydroxyphenyl)pyruvate + L-Glutamate (R00734, EC 2.6.1.1, 2.6.1.9). Catalysed by aspartate aminotransferase: Odosp_2707, Odosp_3285; histidinol-phosphate aminotransferase: Odosp_2101, Odosp_3549.

## Further reactions
  L-Arogenate => L-Phenylalanine. L-Arogenate <=> L-Phenylalanine + H2O + CO2 (R00691, EC 4.2.1.51). Catalysed by prephenate dehydratase: Odosp_2722.
  Indoleglycerol phosphate <=> Indole. Indoleglycerol phosphate <=> Indole + D-Glyceraldehyde 3-phosphate (R02340, EC 4.2.1.20). Catalysed by tryptophan synthase alpha chain: Odosp_0788; tryptophan synthase beta chain: Odosp_0833; tryptophan synthase beta chain: Odosp_3244.
  Indole => L-Tryptophan. L-Serine + Indole <=> L-Tryptophan + H2O (R00674, EC 4.2.1.20). Catalysed by tryptophan synthase alpha chain: Odosp_0788; tryptophan synthase beta chain: Odosp_0833; tryptophan synthase beta chain: Odosp_3244.

## Modules complete in this genome
  Tryptophan biosynthesis, chorismate => tryptophan (M00023)
